Organism: Collybiopsis confluens. Proteins placed by automatic annotation (unreviewed entries).

Other members. Genes: D9757_005257 (A0A8H5HVX9)

Pathway: N-glycan degradation (glycan metabolism) in Collybiopsis confluens.
